Organism: Desulfosporosinus hippei DSM 8344. Proteins placed by automatic annotation (unreviewed entries).

Sub-pathway: alpha-ribazole from 5,6-dimethylbenzimidazole
Step 1 of 2: nicotinate-nucleotide--dimethylbenzimidazole phosphoribosyltransferase (EC 2.4.2.21). Genes: cobT (SAMN05443529_12164, A0A1G8G4V8)
  5,6-dimethylbenzimidazole + nicotinate beta-D-ribonucleotide = alpha-ribazole 5'-phosphate + nicotinate + H(+) [RHEA:11196]

Pathway: alpha-ribazole biosynthesis (nucleoside biosynthesis) in Desulfosporosinus hippei DSM 8344.
